Pathway: Allograft rejection - Macaca thibetana thibetana (Pere David's macaque)
KEGG pathway mthb05330
Organism: Macaca thibetana thibetana (Pere David's macaque) (Eukaryotes > Animals > Mammals > Primates)
Projected from a reference pathway through KEGG orthologs, so not all of it need apply to this organism.
Class: Human Diseases > Immune disease

[Interactions and regulation (reference wiring, genes placed by orthology)]
- 126947251 [MHC1] group (126947251 [MHC1], 126947252 [MHC1], 126953081 [MHC1], 126953085 [MHC1], 126953093 [MHC1], 126953095 [MHC1], 126953097 [MHC1], 126953098 [MHC1], 126953131 [MHC1], 126953169 [MHC1]) activates 126958307 [TRAV]/126951109 [TRBV].
- CD80/CD86 activates CD28.
- FASLG activates FAS.
- 126952222 [MHC2] group (126952222 [MHC2], 126952695 [MHC2], 126952697 [MHC2], 126952698 [MHC2], 126952699 [MHC2], 126952700 [MHC2], 126952701 [MHC2], 126952702 [MHC2], 126952777 [MHC2], 126952785 [MHC2], 126952790 [MHC2], 126952792 [MHC2], 126952793 [MHC2], 126952833 [MHC2]) activates 126958307 [TRAV]/126951109 [TRBV].
- CD40LG activates CD40.

[Genes]
- GZMB (126959475): granzyme B [K01353; EC 3.4.21.79]
- TNF (126953141): tumor necrosis factor isoform X1 [K03156]
- CD40 (126963852): tumor necrosis factor receptor superfamily member 5 isoform X1 [K03160]
- CD40LG (126946644): CD40 ligand [K03161]
- FASLG (126941397): tumor necrosis factor ligand superfamily member 6 [K04389]
- FAS (126963192): tumor necrosis factor receptor superfamily member 6 isoform X1 [K04390]
- IFNG (126930989): interferon gamma [K04687]
- IL12A (126949358): interleukin-12 subunit alpha isoform X1 [K05406]
- CD80 (126947748): T-lymphocyte activation antigen CD80 [K05412]
- CD86 (126949219): T-lymphocyte activation antigen CD86 isoform X1 [K05413]
- IL12B (126957215): interleukin-12 subunit beta [K05425]
- IL5 (126956041): interleukin-5 [K05428]
- IL2 (126955754): interleukin-2 [K05429]
- IL4 (126956021): interleukin-4 isoform X1 [K05430]
- IL10 (126949419): interleukin-10 isoform X1 [K05443]
- CD28 (126932199): T-cell-specific surface glycoprotein CD28 isoform X1 [K06470]
- 126947251: class I histocompatibility antigen, Gogo-B*0101 alpha chain-like isoform X1 [K06751]
- 126947252: class I histocompatibility antigen, Gogo-B*0103 alpha chain-like [K06751]
- 126953081: patr class I histocompatibility antigen, A-126 alpha chain-like isoform X1 [K06751]
- 126953085: mamu class I histocompatibility antigen, alpha chain F-like isoform X1 [K06751]
- 126953093: class I histocompatibility antigen, Gogo-B*0103 alpha chain-like [K06751]
- 126953095: patr class I histocompatibility antigen, B-1 alpha chain-like isoform X1 [K06751]
- 126953097: LOW QUALITY PROTEIN: patr class I histocompatibility antigen, B-2 alpha chain-like [K06751]
- 126953098: popy class I histocompatibility antigen, alpha chain E isoform X1 [K06751]
- 126953131: saoe class I histocompatibility antigen, A alpha chain-like isoform X1 [K06751]
- 126953169: patr class I histocompatibility antigen, A-5 alpha chain-like [K06751]
- 126952222: MHC class II antigen [K06752]
- 126952695: MHC class II antigen [K06752]
- 126952697: MHC class II antigen [K06752]
- 126952698: MHC class II antigen [K06752]
- 126952699: MHC class II antigen [K06752]
- 126952700: MHC class II antigen [K06752]
- 126952701: MHC class II antigen [K06752]
- 126952702: MHC class II antigen [K06752]
- 126952777: MHC class II antigen [K06752]
- 126952785: MHC class II antigen [K06752]
- 126952790: MHC class II antigen [K06752]
- 126952792: MHC class II antigen [K06752]
- 126952793: MHC class II antigen [K06752]
- 126952833: MHC class II antigen [K06752]
- PRF1 (126962506): perforin 1 [K07818]
- 126958307: T cell receptor alpha chain V region [K10784]
- 126951109: T-cell receptor beta chain V region [K10785]
